Pathway: Glutathione metabolism - Sphingobacterium daejeonense
KEGG pathway sdj00480
Organism: Sphingobacterium daejeonense (Prokaryotes > Bacteria > Bacteroidota > Sphingobacterium)
The steps and any description are KEGG's general ones. This genome's genes are matched to them by orthology.
Class: Metabolism > Metabolism of other amino acids

Reactions:
- gamma-L-Glutamyl-L-cysteine => Glutathione. ATP + gamma-L-Glutamyl-L-cysteine + Glycine <=> ADP + Orthophosphate + Glutathione (R00497, EC 6.3.2.3). Catalysed by glutathione synthase: gshB_1 (NCTC13534_04091).
- Glutathione => Glutathione disulfide. Hydrogen peroxide + 2 Glutathione <=> Glutathione disulfide + 2 H2O (R00274, EC 1.11.1.9). Catalysed by glutathione peroxidase: bsaA_1 (NCTC13534_02983), bsaA_2 (NCTC13534_04326).
- Glutathione => Cys-Gly + L-Glutamate. Glutathione + H2O <=> Cys-Gly + L-Glutamate (R00494, EC 3.4.19.13). Catalysed by gamma-glutamyltranspeptidase / glutathione hydrolase: ggt (NCTC13534_04983).
- Glutathione + L-Amino acid => (5-L-Glutamyl)-L-amino acid + Cys-Gly. Glutathione + L-Amino acid <=> Cys-Gly + (5-L-Glutamyl)-L-amino acid (R01262, EC 2.3.2.2). Catalysed by gamma-glutamyltranspeptidase / glutathione hydrolase: ggt.
- R-S-Glutathione => R-S-Cysteinylglycine + L-Glutamate. R-S-Glutathione + H2O <=> R-S-Cysteinylglycine + L-Glutamate (R03916, EC 2.3.2.2). Catalysed by gamma-glutamyltranspeptidase / glutathione hydrolase: ggt.
- NADP+ => NADPH. Isocitrate + NADP+ <=> 2-Oxoglutarate + CO2 + NADPH + H+ (R00267, EC 1.1.1.42). Catalysed by isocitrate dehydrogenase: icd_1 (NCTC13534_02773), icd_2 (NCTC13534_03241).

Compounds on the reference map, across all species:
NADPH; NADP+; Acetyl-CoA; L-Glutamate; Glycine; Glutathione; Ascorbate; L-Ornithine; L-Cysteine; Glutathione disulfide; Putrescine; L-Amino acid; Spermidine; gamma-L-Glutamyl-L-cysteine; Spermine; RX; Cys-Gly; Cadaverine; 5-Oxoproline; Trypanothione; R-S-Glutathione; Trypanothione disulfide; Bis-gamma-glutamylcystine; (5-L-Glutamyl)-L-amino acid; Dehydroascorbate; S-Substituted L-cysteine; S-Substituted N-acetyl-L-cysteine; R-S-Cysteinylglycine; Glutathionylspermidine; Glutathionylspermine; Bis(glutathionyl)spermine; Bis(glutathionyl)spermine disulfide; Aminopropylcadaverine; Glutathionylaminopropylcadaverine; Homotrypanothione; Homotrypanothione disulfide; Tryparedoxin; Tryparedoxin disulfide

Related pathways:
- Arginine biosynthesis; Alanine, aspartate and glutamate metabolism; Cysteine and methionine metabolism; Cyanoamino acid metabolism
